# Amino sugar and nucleotide sugar metabolism - Peribacillus sp. R9-11
KEGG pathway peri00520
Organism: Peribacillus sp. R9-11 (Prokaryotes > Bacteria > Bacilli > Peribacillus)
Genes are placed on KEGG's reference pathway by orthology. The organism may not use every step.
Class: Metabolism > Glycan biosynthesis and metabolism

UDP-MurNAc biosynthesis, Fru-6P => UDP-MurNAc (module M00995, complete in this genome)
(1) D-Fructose 6-phosphate => D-Glucosamine 6-phosphate. L-Glutamine + D-Fructose 6-phosphate <=> L-Glutamate + D-Glucosamine 6-phosphate (R00768, EC 2.6.1.16). Catalysed by glutamine---fructose-6-phosphate transaminase (isomerizing): glmS (RE409_01095).
(2) D-Glucosamine 6-phosphate <=> alpha-D-Glucosamine 1-phosphate. alpha-D-Glucosamine 1-phosphate <=> D-Glucosamine 6-phosphate (R02060, EC 5.4.2.10). Catalysed by phosphoglucosamine mutase: glmM (RE409_01090).
(3) alpha-D-Glucosamine 1-phosphate => N-Acetyl-alpha-D-glucosamine 1-phosphate. Acetyl-CoA + alpha-D-Glucosamine 1-phosphate <=> CoA + N-Acetyl-alpha-D-glucosamine 1-phosphate (R05332, EC 2.3.1.157). Catalysed by bifunctional UDP-N-acetylglucosamine pyrophosphorylase / glucosamine-1-phosphate N-acetyltransferase: glmU (RE409_00295).
(4) N-Acetyl-alpha-D-glucosamine 1-phosphate => UDP-N-acetyl-alpha-D-glucosamine. UTP + N-Acetyl-alpha-D-glucosamine 1-phosphate <=> Diphosphate + UDP-N-acetyl-alpha-D-glucosamine (R00416, EC 2.7.7.23). Catalysed by bifunctional UDP-N-acetylglucosamine pyrophosphorylase / glucosamine-1-phosphate N-acetyltransferase: glmU.
(5) UDP-N-acetyl-alpha-D-glucosamine => UDP-N-acetyl-3-(1-carboxyvinyl)-D-glucosamine. Phosphoenolpyruvate + UDP-N-acetyl-alpha-D-glucosamine <=> UDP-N-acetyl-3-(1-carboxyvinyl)-D-glucosamine + Orthophosphate (R00660, EC 2.5.1.7). Catalysed by UDP-N-acetylglucosamine 1-carboxyvinyltransferase: murA (RE409_26475), RE409_26750.
(6) UDP-N-acetyl-3-(1-carboxyvinyl)-D-glucosamine => UDP-N-acetylmuramate. UDP-N-acetylmuramate + NAD+ <=> UDP-N-acetyl-3-(1-carboxyvinyl)-D-glucosamine + NADH + H+ (R03191, EC 1.3.1.98). Catalysed by UDP-N-acetylmuramate dehydrogenase: murB (RE409_08305). Alternatively: UDP-N-acetylmuramate + NADP+ <=> UDP-N-acetyl-3-(1-carboxyvinyl)-D-glucosamine + NADPH + H+ (R03192, EC 1.3.1.98). Catalysed by UDP-N-acetylmuramate dehydrogenase: murB.

UDP-Glc biosynthesis, Glc => UDP-Glc (module M00549, complete in this genome)
(1) alpha-D-Glucose => alpha-D-Glucose 6-phosphate. ATP + alpha-D-Glucose <=> ADP + alpha-D-Glucose 6-phosphate (R01786, EC 2.7.1.2). Catalysed by glucokinase: RE409_00945, RE409_18890.
(2) alpha-D-Glucose 6-phosphate <=> D-Glucose 1-phosphate. D-Glucose 1-phosphate <=> alpha-D-Glucose 6-phosphate (R00959, EC 5.4.2.2). Catalysed by phosphoglucomutase: RE409_05265.
(3) D-Glucose 1-phosphate <=> UDP-glucose. UTP + D-Glucose 1-phosphate <=> Diphosphate + UDP-glucose (R00289, EC 2.7.7.9). Catalysed by UTP--glucose-1-phosphate uridylyltransferase: galU (RE409_19715), galU (RE409_23720), galU (RE409_29890), galU (RE409_30545).

UDP-GlcA/GalA biosynthesis, UDP-Glc => UDP-GlcA => UDP-GalA (module M00999, complete in this genome)
(1) UDP-glucose => UDP-glucuronate. UDP-glucose + H2O + 2 NAD+ <=> UDP-glucuronate + 2 NADH + 2 H+ (R00286, EC 1.1.1.22). Catalysed by UDPglucose 6-dehydrogenase: RE409_19655, RE409_29895.
(2) UDP-glucuronate <=> UDP-D-galacturonate (R01385, EC 5.1.3.6). Catalysed by UDP-glucuronate 4-epimerase: RE409_29915.

Further reactions
1,6-Anhydro-N-acetyl-beta-muramate => N-Acetylmuramic acid 6-phosphate. ATP + 1,6-Anhydro-N-acetyl-beta-muramate + H2O <=> ADP + N-Acetylmuramic acid 6-phosphate (R12755, EC 2.7.1.170). Catalysed by anhydro-N-acetylmuramic acid kinase: anmK (RE409_17440).
D-Fructose 6-phosphate <=> D-Mannose 6-phosphate. D-Mannose 6-phosphate <=> D-Fructose 6-phosphate (R00772, EC 5.3.1.8). Catalysed by mannose-6-phosphate isomerase: manA (RE409_00955).
UDP-glucose <=> UDP-alpha-D-galactose (R00291, EC 5.1.3.2). Catalysed by UDP-glucose 4-epimerase: RE409_19610, galE (RE409_30535).
D-Glucosamine 6-phosphate => D-Fructose 6-phosphate. D-Glucosamine 6-phosphate + H2O <=> D-Fructose 6-phosphate + Ammonia (R00765, EC 3.5.99.6). Catalysed by glucosamine-6-phosphate deaminase: nagB (RE409_01275).
UDP-N-acetyl-alpha-D-glucosamine <=> UDP-N-acetyl-D-mannosamine (R00420, EC 5.1.3.14). Catalysed by UDP-N-acetylglucosamine 2-epimerase (non-hydrolysing): wecB (RE409_24255), wecB (RE409_26600).
N-Acetyl-D-mannosamine 6-phosphate <=> N-Acetyl-D-glucosamine 6-phosphate. N-Acetyl-D-glucosamine 6-phosphate <=> N-Acetyl-D-mannosamine 6-phosphate (R02087, EC 5.1.3.9). Catalysed by N-acylglucosamine-6-phosphate 2-epimerase: RE409_11230.
N-Acetyl-D-glucosamine 6-phosphate => D-Glucosamine 6-phosphate. N-Acetyl-D-glucosamine 6-phosphate + H2O <=> D-Glucosamine 6-phosphate + Acetate (R02059, EC 3.5.1.25). Catalysed by N-acetylglucosamine-6-phosphate deacetylase: nagA (RE409_01280).
N-Acetyl-D-glucosamine => N-Acetyl-D-glucosamine 6-phosphate. Protein N(pi)-phospho-L-histidine + N-Acetyl-D-glucosamine <=> Protein histidine + N-Acetyl-D-glucosamine 6-phosphate (R05199, EC 2.7.1.193). Catalysed by N-acetylglucosamine PTS system EIICBA or EIICB component: nagE (RE409_01285), nagE (RE409_12615).
Chitobiose => N-Acetyl-D-glucosamine. Chitobiose + H2O <=> 2 N-Acetyl-D-glucosamine (R00022, EC 3.2.1.52). Catalysed by beta-N-acetylhexosaminidase: nagZ (RE409_24755).
N-Acetylmuramic acid 6-phosphate <=> N-Acetyl-D-glucosamine 6-phosphate. (R)-Lactate + N-Acetyl-D-glucosamine 6-phosphate <=> N-Acetylmuramic acid 6-phosphate + H2O (R08555, EC 4.2.1.126). Catalysed by N-acetylmuramic acid 6-phosphate etherase: murQ (RE409_12585), murQ (RE409_17430).
alpha-D-Glucose 6-phosphate <=> beta-D-Fructose 6-phosphate (R02740, EC 5.3.1.9). Catalysed by glucose-6-phosphate isomerase: RE409_25065.
alpha-D-Glucose 6-phosphate <=> D-Fructose 6-phosphate (R13199, EC 5.3.1.9). Catalysed by glucose-6-phosphate isomerase: RE409_25065.
D-Glucose 1-phosphate <=> ADP-glucose. ATP + D-Glucose 1-phosphate <=> Diphosphate + ADP-glucose (R00948, EC 2.7.7.27). Catalysed by glucose-1-phosphate adenylyltransferase: glgD (RE409_15430), RE409_15435.
D-Glucose 1-phosphate => dTDP-glucose. dTTP + D-Glucose 1-phosphate <=> Diphosphate + dTDP-glucose (R02328, EC 2.7.7.24). Catalysed by glucose-1-phosphate thymidylyltransferase: rfbA (RE409_29820).
D-Glucose => alpha-D-Glucose 6-phosphate. Protein N(pi)-phospho-L-histidine + D-Glucose <=> Protein histidine + alpha-D-Glucose 6-phosphate (R02738, EC 2.7.1.199). Catalysed by maltose/glucose PTS system EIICB component: RE409_11235; glucose PTS system EIICBA or EIICB component: ptsG (RE409_01920).

Modules complete in this genome
UDP-Glc biosynthesis, Glc => UDP-Glc (M00549)
UDP-GlcNAc biosynthesis, prokaryotes, Fru-6P => UDP-GlcNAc (M00909)
UDP-MurNAc biosynthesis, Fru-6P => UDP-MurNAc (M00995)
UDP-GlcA/GalA biosynthesis, UDP-Glc => UDP-GlcA => UDP-GalA (M00999)
